Organism: Zea mays
Source: MapMan bin assignment (MapMan store resource 537)

Genes assigned to this bin (1):
- LOC100191445 (putative ornithine aminotransferase protein)

MapMan bin: Amino acid metabolism > glutamate group amino acid biosynthesis > glutamate-derived amino acids > proline > alternative pathway > ornithine aminotransferase
Identifier: 4.1.1.4.2.2
Parent bin: Amino acid metabolism > glutamate group amino acid biosynthesis > glutamate-derived amino acids > proline > alternative pathway
